L-proline degradation into L-glutamate in Haloarcula quadrata

Class: Amino-acid degradation. Proteins placed by automatic annotation (unreviewed entries).

Sub-pathway: L-glutamate from L-proline
Step 1 of 2: proline dehydrogenase (EC 1.5.5.2). Genes: BDK61_0669 (A0A495R284)
  L-proline + a quinone = (S)-1-pyrroline-5-carboxylate + a quinol + H(+) [RHEA:23784]
